A KEGG organism pathway
Organism: Helicobacter typhlonius (Prokaryotes > Bacteria > Campylobacterota > Helicobacter)
Derived from the reference map by orthology, which does not show that the pathway is active here.

Genes
  BN2458_PEG1228: SSU ribosomal protein S1p [K02945]
  BN2458_PEG0154: SSU ribosomal protein S2p (SAe) [K02967]
  BN2458_PEG1420: SSU ribosomal protein S3p (S3e) [K02982]
  BN2458_PEG1401: SSU ribosomal protein S4p (S9e) [K02986]
  BN2458_PEG1409: SSU ribosomal protein S5p (S2e) [K02988]
  BN2458_PEG0569: SSU ribosomal protein S6p [K02990]
  BN2458_PEG1323: SSU ribosomal protein S7p (S5e) [K02992]
  BN2458_PEG1412: SSU ribosomal protein S8p (S15Ae) [K02994]
  BN2458_PEG1572: SSU ribosomal protein S9p (S16e) [K02996]
  BN2458_PEG1427: SSU ribosomal protein S10p (S20e) [K02946]
  BN2458_PEG1402: SSU ribosomal protein S11p (S14e) [K02948]
  BN2458_PEG1324: SSU ribosomal protein S12p (S23e) [K02950]
  BN2458_PEG1403: SSU ribosomal protein S13p (S18e) [K02952]
  BN2458_PEG1413: SSU ribosomal protein S14p (S29e) @ SSU ribosomal protein S14p (S29e), zinc-dependent [K02954]
  BN2458_PEG0627: SSU ribosomal protein S15p (S13e) [K02956]
  BN2458_PEG0266: SSU ribosomal protein S16p [K02959]
  BN2458_PEG1417: SSU ribosomal protein S17p (S11e) [K02961]
  BN2458_PEG0567: SSU ribosomal protein S18p @ SSU ribosomal protein S18p, zinc-independent [K02963]
  BN2458_PEG1422: SSU ribosomal protein S19p (S15e) [K02965]
  BN2458_PEG1211: SSU ribosomal protein S20p [K02968]
  BN2458_PEG0368: SSU ribosomal protein S21p [K02970]
  BN2458_PEG1328: LSU ribosomal protein L1p (L10Ae) [K02863]
  BN2458_PEG1423: LSU ribosomal protein L2p (L8e) [K02886]
  BN2458_PEG1426: LSU ribosomal protein L3p (L3e) [K02906]
  BN2458_PEG1425: LSU ribosomal protein L4p (L1e) [K02926]
  BN2458_PEG1414: LSU ribosomal protein L5p (L11e) [K02931]
  BN2458_PEG1411: LSU ribosomal protein L6p (L9e) [K02933]
  BN2458_PEG1326: LSU ribosomal protein L7/L12 (P1/P2) [K02935]
  BN2458_PEG1447: LSU ribosomal protein L9p [K02939]
  BN2458_PEG1327: LSU ribosomal protein L10p (P0) [K02864]
  BN2458_PEG1329: LSU ribosomal protein L11p (L12e) [K02867]
  BN2458_PEG1571: LSU ribosomal protein L13p (L13Ae) [K02871]
  BN2458_PEG1416: LSU ribosomal protein L14p (L23e) [K02874]
  BN2458_PEG1408: LSU ribosomal protein L15p (L27Ae) [K02876]
  BN2458_PEG1419: LSU ribosomal protein L16p (L10e) [K02878]
  BN2458_PEG1399: LSU ribosomal protein L17p [K02879]
  BN2458_PEG1410: LSU ribosomal protein L18p (L5e) [K02881]
  BN2458_PEG0261: LSU ribosomal protein L19p [K02884]
  BN2458_PEG0506: LSU ribosomal protein L20p [K02887]
  BN2458_PEG0963: LSU ribosomal protein L21p [K02888]
  BN2458_PEG1421: LSU ribosomal protein L22p (L17e) [K02890]
  BN2458_PEG1424: LSU ribosomal protein L23p (L23Ae) [K02892]
  BN2458_PEG1415: LSU ribosomal protein L24p (L26e) [K02895]
  BN2458_PEG1655: LSU ribosomal protein L25p [K02897]
  BN2458_PEG0964: LSU ribosomal protein L27p [K02899]
  BN2458_PEG1955: LSU ribosomal protein L28p [K02902]
  BN2458_PEG1418: LSU ribosomal protein L29p (L35e) [K02904]
  BN2458_PEG0947: LSU ribosomal protein L31p @ LSU ribosomal protein L31p, zinc-dependent [K02909]
  BN2458_PEG1836: LSU ribosomal protein L32p [K02911]
  BN2458_PEG1332: LSU ribosomal protein L33p [K02913]
  BN2458_PEG1303: LSU ribosomal protein L34p [K02914]
  BN2458_PEG0507: LSU ribosomal protein L35p [K02916]
  BN2458_PEG1404: LSU ribosomal protein L36p [K02919]
  Small Subunit Ribosomal RNA (BN2458_RNA0002): ssuRNA; SSU ribosomal RNA [K01977]
  Small Subunit Ribosomal RNA (BN2458_RNA0013): ssuRNA; SSU ribosomal RNA [K01977]
  Large Subunit Ribosomal RNA (BN2458_RNA0005): lsuRNA; LSU ribosomal RNA [K01980]
  Large Subunit Ribosomal RNA (BN2458_RNA0016): lsuRNA; LSU ribosomal RNA [K01980]

Name of this pathway: Ribosome - Helicobacter typhlonius
KEGG pathway hty03010
Class: Genetic Information Processing > Translation
